Organism: Hymenobacter sediminicola. Proteins placed by automatic annotation (unreviewed entries).

Member: glucuronate isomerase (EC 5.3.1.12). Genes: uxaC (H4317_12670, A0A7G7W3T6)
  D-glucuronate = D-fructuronate [RHEA:13049]
  aldehydo-D-galacturonate = keto-D-tagaturonate [RHEA:27702]
Member: mannonate dehydratase (EC 4.2.1.8). Genes: uxuA (H4317_16020, A0A7G7W5K5), uxuA (H4317_01130, A0A7G7W7W6)
  D-mannonate = 2-dehydro-3-deoxy-D-gluconate + H2O [RHEA:20097]

Pathway: pentose and glucuronate interconversion (carbohydrate metabolism) in Hymenobacter sediminicola.
